MapMan bin: Chromatin organisation > DNA methylation > RNA-directed DNA methylation (RdDM) pathway > ssRNA polymerase (RDR2)
Species: Cucumis sativus L.
Database: MapMan bin assignment (PLAZA 5.0)
Identifier: 12.5.1.9
Parent bin: Chromatin organisation > DNA methylation > RNA-directed DNA methylation (RdDM) pathway

Genes assigned to this bin (1):
- CsaV3_1G001660
